5-phospho-alpha-D-ribose 1-diphosphate biosynthesis in Balnearium lithotrophicum

Class: Metabolic intermediate biosynthesis. Proteins placed by automatic annotation (unreviewed entries).

Sub-pathway: 5-phospho-alpha-D-ribose 1-diphosphate from D-ribose 5-phosphate (route I)
Step 1 of 1: ribose-phosphate diphosphokinase (EC 2.7.6.1). Genes: prs (SAMN06269117_13310, A0A521E4X4)
  D-ribose 5-phosphate + ATP = 5-phospho-alpha-D-ribose 1-diphosphate + AMP + H(+) [RHEA:15609]
